L-arginine biosynthesis II (acetyl cycle)

Organism: Camellia sinensis
Source: TeaCyc enzyme list, placed on PMN pathways by enzyme name (computationally predicted pathway/genome database)

Steps:
1. acetyl-CoA + L-glutamate => N-acetyl-L-glutamate + coenzyme A + H+ (EC 2.3.1.1; N-ACETYLTRANSFER-RXN)
   enzyme: N-acetylglutamate synthase, encoded by CSS0022770, CSS0044411, CSS0004421, CSS0004976, CSS0026901, CSS0008296, CSS0031065, CSS0050461, CSS0018712
2. N-acetyl-L-glutamate + ATP => N-acetylglutamyl-phosphate + ADP (EC 2.7.2.8; ACETYLGLUTKIN-RXN)
   enzyme: acetylglutamate kinase, encoded by CSS0019677
   follows step 5
3. H+ + N-acetylglutamyl-phosphate + NADPH => N-acetyl-L-glutamate 5-semialdehyde + NADP+ + phosphate (EC 1.2.1.38; N-ACETYLGLUTPREDUCT-RXN)
   enzyme: N-acetylglutamylphosphate reductase, encoded by CSS0029422, CSS0049808
4. L-glutamate + N-acetyl-L-glutamate 5-semialdehyde <=> N-acetyl-L-ornithine + 2-oxoglutarate (EC 2.6.1.11; ACETYLORNTRANSAM-RXN)
   enzyme: N-acetylornithine aminotransferase, encoded by CSS0020600
5. L-glutamate + N-acetyl-L-ornithine => N-acetyl-L-glutamate + L-ornithine (EC 2.3.1.35; GLUTAMATE-N-ACETYLTRANSFERASE-RXN)
   enzyme: acetylornithine acetyltransferase, encoded by CSS0004421
6. 2 ATP + L-glutamine + hydrogen carbonate + H2O => L-glutamate + carbamoyl phosphate + 2 ADP + phosphate + 2 H+ (EC 6.3.5.5; CARBPSYN-RXN)
   enzyme: carbamoyl phosphate synthetase, encoded by CSS0000103, CSS0002392, CSS0003432, CSS0004755, CSS0031195, CSS0048503
7. L-ornithine + carbamoyl phosphate <=> H+ + L-citrulline + phosphate (EC 2.1.3.3; ORNCARBAMTRANSFER-RXN)
   enzyme: ornithine carbamoyltransferase, encoded by CSS0031902, CSS0033638, CSS0015335
   follows step 5
8. L-aspartate + L-citrulline + ATP => H+ + L-arginino-succinate + diphosphate + AMP (EC 6.3.4.5; ARGSUCCINSYN-RXN)
   enzyme: argininosuccinate synthase, encoded by CSS0002367, CSS0036065
9. L-arginino-succinate => L-arginine + fumarate (EC 4.3.2.1; ARGSUCCINLYA-RXN)
   enzyme: argininosuccinate lyase, encoded by CSS0028335

Genes (25): CSS0022770, CSS0044411, CSS0004421, CSS0004976, CSS0026901, CSS0008296, CSS0031065, CSS0050461, CSS0018712, CSS0019677, CSS0029422, CSS0049808, CSS0020600, CSS0000103, CSS0002392, CSS0003432, CSS0004755, CSS0031195, CSS0048503, CSS0031902, CSS0033638, CSS0015335, CSS0002367, CSS0036065, CSS0028335

Identifier: ARGSYNBSUB-PWY
Pathway class: L-arginine Biosynthesis
Linked pathways: L-glutamate -> L-glutamate Biosynthesis
Evidence in the reference record: computational

Summary (from the reference record of this pathway):
In bacteria, fungi and plants, arginine is synthesized from ornithine. Ornithine can be formed either from the liner pathway (arginine biosynthesis I (via L-ornithine)), or from the cyclic pathway (depicted here). In the linear pathway, acetylornithine deacetylase (NAOD) is required for releasing ornithine from acetylornithine. NAOD activity has not been reported in plants. In the cyclic pathway, acetylornithine:N-acetylglutamate actyltransferase is required for releasing ornithine from acetylornithine. Arabidopsis homologs have been identified for catalyzing each of the steps in arginine biosynthesis. Yet, none has been demonstrated with enzyme activity experimentally.
